L-arginine degradation via ADI pathway in Phytohabitans houttuyneae

Class: Amino-acid degradation. Proteins placed by automatic annotation (unreviewed entries).

Sub-pathway: carbamoyl phosphate from L-arginine
Step 1 of 2: arginine deiminase (EC 3.5.3.6). Genes: arcA_2 (Phou_075020, A0A6V8KDL2)
  L-arginine + H2O = L-citrulline + NH4(+) [RHEA:19597]
